Lipoprotein biosynthesis (signal peptide cleavage) in Hydrogenothermus marinus

Class: Protein modification. Proteins placed by automatic annotation (unreviewed entries).

Other members. Genes: lspA (CLV39_0868, A0A3M0C2P0)
